Organism: Prochlorococcus marinus sub marinus CCMP1375 SS120, genome GCF_000007925.1 (Cyanobacteriota); 3 of 3 orthologous groups of one pathway present.

- ThrB, Homoserine kinase (COG0083; EC 2.7.1.39): PRO_RS05250 (WP_011125218.1, 315 aa)
  L-homoserine + ATP = O-phospho-L-homoserine + ADP + H(+)
- SrkA, Homoserine kinase (COG2334; EC 2.7.1.39): PRO_RS03930 (WP_011124950.1, 383 aa)
  L-homoserine + ATP = O-phospho-L-homoserine + ADP + H(+)
- ThrC, Threonine synthase (COG0498; EC 4.2.3.1): PRO_RS09285 (WP_011126034.1, 370 aa)
  O-phospho-L-homoserine + H2O = L-threonine + phosphate

Pathway or system: Threonine biosynthesis.
